Regulon: L484_025451 targets (part 2 of 2)
Species: Morus notabilis
Database: PlantRegMap
Method: promoter motif matches that lie in conserved elements or pass the FunTFBS conservation filter

Targets with a motif in a conserved element, continued:
L484_013138, L484_005932, L484_007343, L484_007188, L484_001847, L484_010998, L484_004854, L484_026394, L484_005132, L484_015083, L484_022698, L484_006064, L484_011653, L484_012487, L484_015891, L484_013994, L484_006014, L484_022361, L484_011594, L484_013615, L484_006057, L484_011956, L484_007810, L484_025171, L484_020366,
L484_006388, L484_010788, L484_013052, L484_022768, L484_025078, L484_002210, L484_022224, L484_002077, L484_006836, L484_007829, L484_021647, L484_004819, L484_021592, L484_002714, L484_005315, L484_010363, L484_013742, L484_013593, L484_015307, L484_024152, L484_013791, L484_023277, L484_022607, L484_013359, L484_024479,
L484_014332, L484_006205, L484_024265, L484_026058, L484_022084, L484_026465, L484_025841, L484_014401, L484_007069, L484_024155, L484_024982, L484_001662, L484_019313, L484_019647, L484_014096, L484_006929, L484_023150, L484_004465, L484_005657, L484_015053, L484_013420, L484_012170, L484_027463, L484_014490, L484_010847,
L484_019058, L484_002006, L484_007499, L484_025074, L484_026602, L484_016362, L484_015171, L484_007405, L484_005975, L484_001636, L484_017236, L484_020974, L484_013214, L484_019239, L484_022304, L484_020303, L484_008192, L484_023203, L484_026169, L484_013018, L484_017691, L484_017457, L484_022758, L484_001497, L484_025092,
L484_007236, L484_009007, L484_010899, L484_021538, L484_007909, L484_026694, L484_028074, L484_026609, L484_021129, L484_020752, L484_009394, L484_024223, L484_020523, L484_010511, L484_020563, L484_011127, L484_023256, L484_009751, L484_009759, L484_025195, L484_025443, L484_004049, L484_026224, L484_000995, L484_011231,
L484_024268, L484_001485, L484_016431, L484_005939, L484_014400, L484_004266, L484_023552, L484_027531, L484_011357, L484_010965, L484_010134, L484_012087, L484_013096, L484_009874, L484_016498, L484_007389, L484_023526, L484_007964, L484_012524, L484_021133, L484_016902, L484_015643, L484_006077, L484_011320, L484_003363,
L484_008234, L484_025777, L484_006994, L484_008668, L484_025645, L484_004193, L484_003424, L484_023614, L484_001655, L484_022391, L484_008495, L484_000940, L484_012908, L484_023584, L484_019025, L484_021491, L484_004697, L484_006656, L484_015387, L484_001823, L484_024891, L484_015084, L484_004095, L484_019978, L484_011816,
L484_017879, L484_017664, L484_003329, L484_021661, L484_016720, L484_003007, L484_019178, L484_018852, L484_002335, L484_010563, L484_005029, L484_012663, L484_015110, L484_019556, L484_002582, L484_025818, L484_021076, L484_000949, L484_000760, L484_014341, L484_004024, L484_008938, L484_024734, L484_027324, L484_011695,
L484_016658, L484_017883, L484_006351, L484_017963, L484_027871, L484_002504, L484_023452, L484_005969, L484_011828, L484_002383, L484_022285, L484_019853, L484_019098, L484_002593, L484_001079, L484_005127, L484_006790, L484_025754, L484_021464, L484_007249, L484_020594, L484_005153, L484_001231, L484_017532, L484_003045,
L484_027322, L484_025845, L484_015064, L484_007011, L484_001880, L484_026571, L484_022035, L484_003869, L484_023286, L484_020520, L484_008224, L484_017385, L484_023701, L484_019700, L484_008275, L484_018496, L484_007315, L484_002542, L484_020742, L484_019446, L484_004771, L484_027648, L484_027873, L484_012646, L484_002143,
L484_020083, L484_024373, L484_010976, L484_027970, L484_001693, L484_019942, L484_004758, L484_007339, L484_012336, L484_006528, L484_019980, L484_003525, L484_016336, L484_018677, L484_026672, L484_009648, L484_023590, L484_009604, L484_014011, L484_023033, L484_024067, L484_007398, L484_027152, L484_016447, L484_021385,
L484_022611, L484_003618, L484_007297, L484_011808, L484_021508, L484_013158, L484_023232, L484_003920, L484_014447, L484_006939, L484_008523, L484_001416, L484_008496, L484_006825, L484_015149, L484_027810, L484_007159, L484_027861, L484_004613, L484_011275, L484_018763, L484_008829, L484_019572, L484_024951, L484_004658,
L484_026782, L484_011135, L484_019822, L484_008916, L484_020645, L484_015737, L484_005188, L484_013825, L484_017390, L484_003598, L484_019873, L484_019547, L484_023679, L484_006058, L484_021119, L484_020223, L484_020088, L484_013075, L484_011071, L484_012849, L484_012719, L484_004584, L484_017721, L484_009375, L484_010277,
L484_020837, L484_025498, L484_001094, L484_019163, L484_009916, L484_018115, L484_020576, L484_027574, L484_010731, L484_013145, L484_018429, L484_008282, L484_006911, L484_014416, L484_026206, L484_018512, L484_012718, L484_002579, L484_013380, L484_010776, L484_015285, L484_020280, L484_010268, L484_007907, L484_002837,
L484_002553, L484_009266, L484_005954, L484_009689, L484_004643, L484_024907, L484_007171, L484_027161, L484_024559, L484_007599, L484_020033, L484_006153, L484_009639, L484_008277, L484_013360, L484_011494, L484_019923, L484_010286, L484_014014, L484_015330, L484_011283, L484_009735, L484_010275, L484_023214, L484_022795,
L484_026529, L484_001859, L484_005269, L484_027438, L484_016939, L484_002038, L484_025087, L484_014211, L484_002778, L484_021675, L484_004544, L484_012640, L484_023440, L484_027041, L484_023511, L484_012843, L484_011554, L484_019979, L484_019338, L484_025490, L484_015309, L484_015947, L484_021734, L484_000927, L484_005857,
L484_024072, L484_026203, L484_022216, L484_012656, L484_018231, L484_025188, L484_004561, L484_024593, L484_016716, L484_009418, L484_010001, L484_005235, L484_024977, L484_007426, L484_024040, L484_020372, L484_016451, L484_019845, L484_021384, L484_018113, L484_026892, L484_022574, L484_022961, L484_018548, L484_005753,
L484_001851, L484_009443, L484_006667, L484_027500, L484_009100, L484_022131, L484_021373, L484_009651, L484_021294, L484_026300, L484_024491, L484_018888, L484_026183, L484_003623, L484_008899, L484_021140, L484_013228, L484_014320, L484_022666, L484_013120, L484_018668, L484_010758, L484_026910, L484_002309, L484_007141,
L484_019687, L484_005137, L484_017393, L484_022069, L484_007162, L484_007752, L484_014133, L484_016272, L484_016699, L484_024024, L484_019620, L484_018228, L484_022897, L484_027412, L484_011680, L484_003977, L484_012962, L484_014991, L484_014978, L484_005348, L484_014459, L484_024476, L484_001840, L484_026046, L484_023858,
L484_021411, L484_013942, L484_008835, L484_017477, L484_022033, L484_008044, L484_015706, L484_007037, L484_014219, L484_015208, L484_024805, L484_004092, L484_002048, L484_006504, L484_003858, L484_008001, L484_011679, L484_021537, L484_011339, L484_018112, L484_010191, L484_008823, L484_011664, L484_020225, L484_004599,
L484_002296, L484_003984, L484_000998, L484_018625, L484_000978, L484_026679, L484_001920, L484_024845, L484_007761, L484_001164, L484_015060, L484_022738, L484_013082, L484_017636, L484_002360, L484_010874, L484_002442, L484_007368, L484_027549, L484_010574, L484_025110, L484_016038, L484_009579, L484_002577, L484_012613,
L484_003965, L484_005706, L484_011016, L484_008864, L484_026896, L484_026410, L484_022447, L484_011304, L484_021840, L484_022841, L484_009858, L484_005589, L484_017638, L484_017770, L484_006182, L484_005470, L484_014022, L484_025829, L484_018019, L484_011179, L484_001060, L484_008845, L484_005930, L484_002145, L484_026620,
L484_016448, L484_015534, L484_024954, L484_010740, L484_014458, L484_014471, L484_002520, L484_026179, L484_006548, L484_018893, L484_024467, L484_004628, L484_011673, L484_025731, L484_018821, L484_008921, L484_008018, L484_007712, L484_019022, L484_005636, L484_003837, L484_021213, L484_010904, L484_004536, L484_018379,
L484_022012, L484_001676, L484_009151, L484_024881, L484_026876, L484_009405, L484_013975, L484_015341, L484_016089, L484_019585, L484_008025, L484_005350, L484_007070, L484_015048, L484_003684, L484_020805, L484_011267, L484_024385, L484_007837, L484_017387, L484_009037, L484_023676, L484_012293, L484_015446, L484_016150,
L484_015347, L484_024956, L484_020984, L484_024447, L484_009130, L484_025951, L484_008532, L484_018607, L484_011107, L484_002190, L484_010520, L484_015250, L484_013647, L484_024999, L484_019940, L484_023597, L484_009608, L484_000911, L484_027331, L484_002108, L484_012284, L484_027200, L484_016481, L484_013461, L484_021160,
L484_002689, L484_024134, L484_017459, L484_018538, L484_025691, L484_018928, L484_021597, L484_006866, L484_011634, L484_016949, L484_026875, L484_019577, L484_017268, L484_026214, L484_002597, L484_020533, L484_020860, L484_002754, L484_011436, L484_009885, L484_011885, L484_019307, L484_012837, L484_022894, L484_003952,
L484_023158, L484_008232, L484_021415, L484_017442, L484_007436, L484_021222, L484_012692, L484_010775, L484_006700, L484_004168, L484_005957, L484_012581, L484_015533, L484_026015, L484_021393, L484_013024, L484_011846, L484_016791, L484_016479, L484_012804, L484_014060, L484_024074, L484_020635, L484_007731, L484_013391,
L484_012358, L484_001769, L484_024972, L484_017221, L484_024194, L484_022162, L484_021200, L484_007030, L484_008513, L484_003760, L484_016026, L484_004264, L484_012165, L484_002817, L484_016546, L484_025346, L484_025788, L484_011800, L484_015073, L484_027137, L484_025508, L484_024073, L484_011533, L484_019021, L484_001721,
L484_001304, L484_017689, L484_004048, L484_016994, L484_014909, L484_024405, L484_003738, L484_012619, L484_027203, L484_023396, L484_017158, L484_018209, L484_013841, L484_016916, L484_013522, L484_005799, L484_000699, L484_007205, L484_027824, L484_001165, L484_014637, L484_027264, L484_002281, L484_018235, L484_004503,
L484_027110, L484_024061, L484_001755, L484_015310, L484_005503, L484_013286, L484_024841, L484_026418, L484_001787, L484_025394, L484_017065, L484_015099, L484_010644, L484_017765, L484_027702, L484_003367, L484_009191, L484_014665, L484_021880, L484_012634, L484_025226, L484_020649, Dynamin-related, L484_015063, L484_027592,
L484_008849, L484_015827, L484_007677, L484_027595, L484_018207, L484_002040, L484_005944, L484_018171, L484_012024, L484_008386, L484_011451, L484_022589, L484_014374, L484_013695, L484_002308, L484_008054, L484_002324, L484_010142, L484_004276, L484_023255, L484_023486, L484_025917, L484_017161, L484_021370, L484_023376,
L484_024051, L484_011173, L484_015819, L484_024358, L484_009872, L484_017611, L484_013527, L484_026606, L484_008547, L484_016855, L484_012588, L484_002407, L484_008019, L484_017337, L484_024867, L484_021821, L484_026828, L484_004475, L484_018287, L484_005945, L484_005754, L484_027880, L484_002111, L484_019613, L484_011186,
L484_009119, L484_010391, L484_009610, L484_026040, L484_006183, L484_019099, L484_002619, L484_025105, L484_022537, L484_022323, L484_004281, L484_012593, L484_025633, L484_018819, L484_023220, L484_024742, L484_027845, L484_014008, L484_011334, L484_005881, L484_025288, L484_008506, L484_003344, L484_001521, L484_026923,
L484_024507, L484_023898, L484_004364, L484_020842, L484_025322, L484_022696, L484_026653, L484_024428, L484_012086, L484_003369, L484_010444, L484_009408, L484_007648, L484_003613, L484_018143, L484_002530, L484_007678, L484_004823, L484_018444, L484_021058, L484_022549, L484_005552, L484_025577, L484_021001, L484_027277,
L484_013157, L484_003808, L484_022281, L484_003399, L484_004663, L484_001342, L484_010813, L484_027471, L484_012864, L484_002396, L484_003569, L484_018441, L484_024314, L484_002227, L484_014104, L484_017248, L484_022080, L484_014522, L484_011980, L484_021468, L484_001681, L484_012823, L484_021540, L484_012188, L484_021607,
L484_024189, L484_007889, L484_016978, L484_024781, L484_002688, L484_017554, L484_003080, L484_010896, L484_007187, L484_025893, L484_014331, L484_017191, L484_004007, L484_013159, L484_005280, L484_014482, L484_019447, L484_018464, L484_019588, L484_012470, L484_023725, L484_013600, L484_005297, L484_024859, L484_019460,
L484_001046, L484_012679, L484_017015, L484_008346, L484_001174, L484_007075, L484_005058, L484_017028, L484_005540, L484_016903, L484_021387, L484_024520, L484_007747, L484_009554, L484_016874, L484_005842, L484_016745, L484_023315, L484_028086, L484_023337, L484_004828, L484_018029, L484_009132, L484_023523, L484_024751,
L484_023162, L484_025895, L484_025173, L484_008858, L484_010475, L484_026570, L484_023324, L484_011027, L484_016875, Presequence, L484_007894, L484_024666, L484_025678, L484_004130, L484_012599, L484_010782, L484_015853, L484_012080, L484_017874, L484_002709, L484_009732, L484_012452, L484_011946, L484_025019, L484_014262,
L484_012106, L484_015839, L484_008368, L484_027168, L484_023553, L484_017515, L484_020320, L484_010743, L484_022467, L484_003438, L484_011864, L484_012068, L484_016082, L484_023880, L484_023472, L484_005699, L484_005492, L484_003975, L484_025073, L484_022933, L484_021208, L484_012766, L484_021731, L484_027848, L484_018096,
L484_007756, L484_018408, L484_016622, L484_005617, L484_010947, L484_003671, L484_027637, L484_003291, L484_025533, L484_023572, L484_004386, L484_021379, L484_015623, L484_017902, L484_002854, L484_015222, L484_019267, L484_008389, L484_005053, L484_023318, L484_009528, L484_022752, L484_021826, L484_022249, L484_005545,
L484_001777, L484_022116, L484_017174, L484_002240, L484_009816, L484_025280, L484_015940, L484_013678, L484_009437, L484_002974, L484_011273, L484_008626, L484_027853, L484_013803, L484_011134, Transmembrane, L484_018684, L484_014552, L484_027479, L484_011375, L484_005678, L484_015304, L484_024521, L484_023655, L484_010061,
L484_021185, L484_001933, L484_002716, L484_019274, L484_015637, HIPL1, L484_000854, L484_004954, L484_007348, L484_013070, L484_014683, L484_001827, L484_017976, L484_015204, L484_024997, L484_026272, L484_007378, L484_001043, L484_020238, L484_011152, L484_020409, L484_018140, L484_003141, L484_024771, L484_016665,
L484_024986, L484_017662, L484_005097, L484_019029, L484_015005, L484_016523, L484_001515, L484_023425, L484_027346, L484_022580, L484_019117, L484_018227, L484_011868, L484_003244, L484_020336, L484_002813, L484_012846, L484_021320, L484_004941, L484_022582, L484_026993, L484_024527, L484_023379, L484_011181, L484_013431,
L484_015873, L484_019065, L484_014317, L484_009174, L484_027431, L484_012559, L484_002390, L484_001193, L484_016882, L484_016774, L484_003209, L484_006541, L484_019652, L484_023377, L484_014628, L484_015434, L484_007477, L484_003848, L484_021287, L484_027276, L484_025789, L484_008903, L484_024076, L484_007584, L484_027166,
L484_015326, L484_011960, L484_012650, L484_011715, L484_023596, L484_005761, L484_018100, L484_008406, L484_021306, L484_008053, L484_004463, L484_027722, L484_007468, L484_027457, L484_022569, L484_005027, L484_011424, L484_005418, L484_006732, L484_006569, L484_001048, L484_006813, L484_003976, L484_025415, L484_010720,
L484_002649, L484_015974, L484_026761, L484_027358, L484_021867, L484_027476, L484_010894, L484_016697, L484_019439, L484_023541, L484_023435, L484_015555, L484_003061, L484_023790, L484_016233, L484_014085, L484_024119, L484_025196, L484_016106, L484_002092, L484_005059, L484_020976, L484_013642, L484_011888, L484_015840,
L484_006166, L484_024225, L484_022317, L484_012249, L484_009547, L484_012704, L484_022972, L484_022943, L484_019231, L484_012638, L484_006923, L484_012821, L484_018700, L484_026178, L484_013539, L484_015106, L484_013586, L484_007221, L484_010850, L484_025446, L484_020861, L484_017462, L484_025865, L484_021366, L484_024795,
L484_012878, L484_015893, L484_015266, L484_007758, L484_020519, L484_019944, L484_016931, L484_019788, L484_004984, L484_020669, L484_005872, L484_020410, L484_027230, L484_026661, L484_017271, L484_006851, L484_024207, L484_011169, L484_025151, L484_015072, L484_014313, L484_001627, L484_027522, L484_019262, L484_005428,
L484_024821, L484_003712, L484_002856, L484_018405, L484_022436, L484_022270, L484_027451, L484_007645, L484_027371, L484_003156, L484_020171, L484_012598, L484_022642, L484_006372, L484_002195, L484_019454, L484_005671, L484_006446, L484_019633, L484_019522, L484_017252, L484_016618, L484_014915, L484_013542, L484_005441,
L484_021302, L484_008500, L484_015200, L484_001749, L484_012310, L484_002230, L484_016527, L484_009746, L484_002639, L484_021344, L484_017135, L484_005920, L484_023857, L484_007435, L484_002890, L484_024030, L484_025693, L484_023639, L484_022079, L484_026291, L484_005546, L484_010340, L484_020172, L484_024481, L484_009715,
L484_020079, L484_020699, L484_001285, L484_004148, L484_001894, L484_015360, L484_002681, L484_022613, L484_021241, L484_027790, L484_019838, L484_012959, L484_017360, L484_005170, L484_005202, L484_021893, L484_015467, L484_004714, L484_008610, L484_010091, L484_012020, L484_011553, L484_002755, L484_019501, L484_011440,
L484_003324, L484_021067, L484_017069, L484_014944, L484_000672, L484_026341, L484_009534, L484_017553, L484_020072, L484_016894, L484_021391, L484_012967, L484_020564, L484_018101, L484_026968, L484_005575, L484_027746, L484_024443, L484_012062, L484_027385, L484_015818, L484_020017, L484_014475, L484_025961, L484_023455,
L484_022179, L484_000962, L484_001737, L484_024470, L484_022225, L484_008161, L484_020953, L484_009963, L484_026586, L484_007626, L484_021618, L484_018147, L484_008900, L484_016314, L484_007492, L484_027253, L484_015316, L484_023141, L484_012023, L484_025820, L484_007220, L484_002183, L484_021158, L484_026820, L484_019093,
L484_000979, L484_026326, L484_023603, L484_020631, L484_011370, L484_016231, L484_011665, L484_026028, L484_003649, L484_003742, L484_020030, L484_012168, Aquaporin, L484_002929, L484_027754, L484_002298, L484_019155, L484_013556, L484_022312, L484_022459, L484_022514, L484_008522, L484_004062, L484_020019, L484_011265,
L484_010610, L484_016054, L484_007235, L484_024511, L484_008193, L484_014115, L484_018487, L484_023189, L484_001559, L484_023525, L484_001883, L484_013079, L484_014167, L484_006680, L484_023080, L484_013083, L484_004830, L484_003004, L484_002239, L484_026730, L484_011556, L484_002274, L484_001673, L484_009214, L484_016640,
L484_013233, L484_005425, L484_027033, L484_019619, L484_001630, L484_019027, L484_002234, L484_023985, L484_022892, L484_002988, L484_019031, L484_025217, L484_011558, L484_027767, L484_021820, L484_001736, L484_007836, L484_009152, L484_006036, L484_026258, L484_020869, L484_001530, L484_020293, L484_008229, L484_012232,
L484_002223, L484_001172, L484_016992, L484_026500, L484_024452, L484_007088, L484_012763, L484_017587, L484_013016, L484_011300, L484_024112, L484_021255, L484_012180, L484_001353, L484_022049, L484_014446, L484_008983, L484_025730, L484_022189, L484_008896, L484_024193, L484_020629, L484_014620, L484_011081, L484_011590,
L484_008165, L484_012463, L484_003275, L484_008133, L484_009359, L484_006162, L484_008798, L484_004826, L484_014866, L484_002284, L484_026497, L484_001930, L484_019785, L484_007012, L484_010712, L484_012432, L484_019636, L484_017140, L484_004857, L484_004161, L484_008341, L484_007215, L484_015142, L484_010370, L484_023806,
L484_023770, L484_007277, L484_011541, L484_001570, L484_015774, L484_001264, L484_001610, L484_020739, L484_010696, L484_026781, L484_009896, L484_026658, L484_011257, L484_009636, L484_012850, L484_007716, L484_011302, L484_017710, L484_011096, L484_013086, L484_006972, L484_018024, L484_008412, L484_019488, L484_027737,
L484_027927, L484_027900, L484_001596, L484_004312, L484_004772, L484_018220, L484_012237, L484_007334, L484_015045, L484_017058, L484_014261, L484_008331, L484_007481, L484_021951, L484_026638
